L-kynurenine degradation in Fusarium sarcochroum

Class: Amino-acid degradation. Proteins placed by automatic annotation (unreviewed entries).

Sub-pathway: L-alanine and anthranilate from L-kynurenine
Step 1 of 1: kynureninase (EC 3.7.1.3). Genes: BNA5 (FSARC_14386, A0A8H4SU27), BNA5 (FSARC_3762, A0A8H4XC35)
  L-kynurenine + H2O = anthranilate + L-alanine + H(+) [RHEA:16813]
  3-hydroxy-L-kynurenine + H2O = 3-hydroxyanthranilate + L-alanine + H(+) [RHEA:25143]
